Solute transport > channels > calcium-dependent anion channel (Ca-ClC)
Miscanthus sinensis, MapMan bin assignment (PLAZA 5.0)

Identifier: 24.3.14
Parent bin: Solute transport > channels

Genes assigned to this bin (2):
- Misin05G260800
- Misin06G243900
